KBase model GCF_000015825.1, a genome-scale metabolic model of Methanoculleus marisnigri JR1: subsystems with one or two reactions
The model file names no subsystems; reactions are grouped by the subsystem or pathway that their identifiers have in BiGG, VMH, KEGG or MetaCyc, so a group may be only a fragment of its pathway.

- FADH2 + Ubiquinone-8 -> FAD + H+ + Ubiquinol-8 in the cytosol. succinate dehyrdogenase, encoded by tfrA [MEMAR_RS01025] and tfrB [MEMAR_RS01020].
Subsystem: Oxidative Phosphorylation

- H2O + PPi -> 2 Phosphate + H+ in the cytosol. diphosphate phosphohydrolase (EC 3.6.1.1), encoded by MEMAR_RS02385.
Subsystem: (aminomethyl)phosphonate degradation

- L-Proline [extracellular space] + Na+ [extracellular space] <-> L-Proline [cytosol] + Na+ [cytosol]. Na+/Proline-L symporter, encoded by MEMAR_RS05560.
- Ca2+ [extracellular space] + H+ [cytosol] -> Ca2+ [cytosol] + H+ [extracellular space]. calcium transport in/out via proton antiporter (EC 2.A.19.-.-), no gene assigned.
Subsystem: Transport, extracellular

- H2S2O3 + O-Acetyl-L-serine + trdrd -> Acetate + H+ + Sulfite + L-Cysteine + trdox in the cytosol. O3-acetyl-L-serine:thiosulfate 2-amino-2-carboxyethyltransferase (reducing, L-cysteine-forming) (EC 2.5.1.47, 2.5.1.49), encoded by cysK [MEMAR_RS02185].
Subsystem: Cysteine Metabolism

- H2O [cytosol] -> H2O [extracellular space]. H2Ot5, no gene assigned.
Subsystem: Transport, Vacuolar

- S-Dihydroorotate + Menaquinone 8 -> Orotate + Menaquinol 8 in the cytosol. dihydroorotic acid (menaquinone-8) (EC 1.3.3.1), encoded by MEMAR_RS03890 and MEMAR_RS03885.
Subsystem: Purine and Pyrimidine Biosynthesis

- NAD + CoA + Acetaldehyde <-> NADH + Acetyl-CoA + H+ in the cytosol. acetaldehyde:NAD+ oxidoreductase (CoA-acetylating) (EC 1.2.1.10), encoded by ercA [MEMAR_RS05580].
- 2-Oxoglutarate + L-Phenylalanine <-> L-Glutamate + Phenylpyruvate in the cytosol. L-Phenylalanine:2-oxoglutarate aminotransferase (EC 2.6.1.1, 2.6.1.5, 2.6.1.57), encoded by MEMAR_RS00290 and hisC [MEMAR_RS09375].
Subsystem: Phenylalanine metabolism

- Isopentenyldiphosphate + all-trans-Hexaprenyl diphosphate -> PPi + H+ + all-trans-Heptaprenyl diphosphate in the cytosol. trans-hexaprenyltranstransferase (EC 2.5.1.-, 2.5.1.30), encoded by MEMAR_RS10790.
Subsystem: Teichoic acid biosynthesis

- ATP + NH3 + Undecaprenyl-diphospho-N-acetylmuramoyl-(N-acetylglucosamine)-L-alanyl-D-glutamyl-L-lysyl-D-alanyl-D-alanine -> ADP + Phosphate + H+ + Undecaprenyl-diphospho-N-acetylmuramoyl-(N-acetylglucosamine)-L-alanyl-D-glutaminyl-L-lysyl-D-alanyl-D-alanine in the cytosol. Undecaprenyl-diphospho-N-acetylmuramoyl-(N-acetylglucosamine)- (EC 6.3.1.2), encoded by MEMAR_RS01605 and MEMAR_RS11295 and MEMAR_RS10545.
Subsystem: Peptidoglycan Metabolism

- H2O + Acetyl-CoA + Acetoacetyl-CoA -> CoA + H+ + HMG-CoA in the cytosol. acetyl-CoA:acetoacetyl-CoA C-acetyltransferase (thioester-hydrolysing, carboxymethyl-forming) (EC 2.3.3.10, 4.1.3.5), encoded by MEMAR_RS11650.
- NAD + (R)-3-Hydroxybutanoate <-> NADH + H+ + Acetoacetate in the cytosol. (R)-3-Hydroxybutanoate:NAD+ oxidoreductase (EC 1.1.1.30), encoded by MEMAR_RS04550.
Subsystem: Synthesis and degradation of ketone bodies

- ATP + D-Tagatose 6-phosphate <-> ADP + H+ + D-Tagatose 1,6-biphosphate in the cytosol. ATP:D-tagatose-6-phosphate 1-phosphotransferase (EC 2.7.1.11, 2.7.1.144, 2.7.1.56), encoded by MEMAR_RS06705 and pfkA [MEMAR_RS04555].
- UDP-glucose <-> UDP-galactose in the cytosol. UDPglucose 4-epimerase (EC 5.1.3.2), encoded by MEMAR_RS03705 and MEMAR_RS00960 and MEMAR_RS03430 and MEMAR_RS03415.
Subsystem: Galactose metabolism

- H2O + GTP -> Formate + H+ + 7,8-Dihydroneopterin 3'-triphosphate in the cytosol. GTP 7,8-8,9-dihydrolase (EC 3.5.4.16), encoded by mptA [MEMAR_RS10730].
- 1-4-Dihydroxy-2-naphthoate + Farnesylfarnesylgeraniol -> CO2 + PPi + 2-Demethylmenaquinol 8 in the cytosol. 1,4-dihydroxy-2-naphthoate octaprenyltransferase (EC 2.5.1.74), no gene assigned.
Subsystem: superpathway of chorismate metabolism

- Fumarate + Menaquinol 8 <-> Succinate + Menaquinone 8 in the cytosol. fumarate reductase (EC 1.3.99.1), encoded by tfrA [MEMAR_RS01025] or (tfrA [MEMAR_RS01025] and tfrB [MEMAR_RS01020]).
- Fumarate + 2-Demethylmenaquinol 8 <-> Succinate + 2-Demethylmenaquinone 8 in the cytosol. fumarate reductase (EC 1.3.99.1), encoded by tfrA [MEMAR_RS01025] or (tfrA [MEMAR_RS01025] and tfrB [MEMAR_RS01020]).
Subsystem: Citric Acid Cycle

- Isopentenyldiphosphate + Farnesyldiphosphate -> PPi + H+ + trans,trans,cis-Geranylgeranyl diphosphate in the cytosol. Farnesyl diphosphate:Isopentenyl diphosphate farnesyl cistransferase (EC 2.5.1.-), encoded by MEMAR_RS08770.
Subsystem: rubber biosynthesis

- H2O + Cys-Gly <-> Glycine + L-Cysteine in the cytosol. L-cysteinylglycine dipeptidase (EC 3.4.11.1, 3.4.11.2, 3.4.11.23), encoded by map [MEMAR_RS10315] or MEMAR_RS10825.
- L-Glutamate + Cys-Gly -> H2O + GSH in the cytosol. glutathione gamma-glutamylaminopeptidase (EC 2.3.2.2, 3.4.19.13), no gene assigned.
Subsystem: Glutathione metabolism

- S-Adenosyl-L-methionine + UroporphyrinogenIII <-> S-Adenosyl-homocysteine + H+ + Precorrin 1 in the cytosol. S-adenosyl-L-methionine:uroporphyrinogen-III C-methyltransferase (EC 2.1.1.107), encoded by cobA [MEMAR_RS04835].
- S-Adenosyl-L-methionine + Precorrin 1 <-> S-Adenosyl-homocysteine + Precorrin 2 in the cytosol. S-adenosyl-L-methionine:precorrin-1 C-methyltransferase (EC 2.1.1.107), encoded by cobA [MEMAR_RS04835].
Subsystem: adenosylcobalamin biosynthesis II (aerobic)

- ATP + CoA + Acetoacetate -> PPi + AMP + H+ + Acetoacetyl-CoA in the cytosol. Acetoacetate:CoA ligase (AMP-forming) (EC 6.2.1.16), encoded by MEMAR_RS05345 and MEMAR_RS10635.
Subsystem: Butanoate metabolism

- H2O + 4-(Phosphonooxy)-threonine -> Phosphate + 4-Hydroxy-L-threonine in the cytosol. O-Phospho-4-hydroxy-L-threonine phospho-lyase (adding water) (EC 4.2.3.1), encoded by thrC [MEMAR_RS03480].
- L-Glutamine + Glyceraldehyde3-phosphate + D-Ribulose5-phosphate -> 3 H2O + Phosphate + Pyridoxal phosphate + L-Glutamate + H+ in the cytosol. Pyridoxal 5-phosphate synthase, encoded by pdxT [MEMAR_RS00045] or pdxS [MEMAR_RS00040].
Subsystem: Vitamin B6 metabolism

- Isopentenyldiphosphate + Geranylgeranyl diphosphate -> PPi + H+ + pendp in the cytosol. geranylgeranyl-diphosphate:isopentenyl-diphosphate transtransferase (EC 2.5.1.81), encoded by MEMAR_RS10790.
Subsystem: ophiobolin F biosynthesis

- Succinate + Ubiquinone-8 <-> Fumarate + Ubiquinol-8 in the cytosol. fumarate reductase complex (i.e. FRD, involved in anaerobic respiration, repressed in aerobic respiration) (EC 1.3.5.1, 1.3.99.1), encoded by tfrA [MEMAR_RS01025] or (tfrA [MEMAR_RS01025] and tfrB [MEMAR_RS01020]).
Subsystem: aerobic respiration I (cytochrome c)

- Isopentenyldiphosphate + pendp -> PPi + H+ + all-trans-Hexaprenyl diphosphate in the cytosol. PPTT (EC 2.5.1.-, 2.5.1.33), encoded by MEMAR_RS10790.
Subsystem: Quinone Biosynthesis

- Acetyl-CoA + Butyryl-CoA <-> CoA + 3-Oxohexanoyl-CoA in the cytosol. butanoyl-CoA:acetyl-CoA C-butanoyltransferase (EC 2.3.1.16, 2.3.1.9), encoded by MEMAR_RS11655.
Subsystem: Fatty acid elongation

- H2O + Pyruvate + Ubiquinone-8 -> CO2 + Acetate + Ubiquinol-8 in the cytosol. pyruvic (cytochrome b1) dehydrogenase (EC 1.2.2.2, 1.2.5.1), encoded by MEMAR_RS09525.
Subsystem: pyruvate to cytochrome bo oxidase electron transfer

- ATP + CoA + ocdca <-> PPi + AMP + H+ + strcoa in the cytosol. acyl-coenzyme A ligase (EC 6.2.1.3), encoded by MEMAR_RS05345 and MEMAR_RS10635.
- ATP + CoA + Myristic acid -> PPi + AMP + H+ + Myristoyl-CoA in the cytosol. acyl-coenzyme A ligase (EC 6.2.1.3), encoded by MEMAR_RS05345 and MEMAR_RS10635.
Subsystem: long-chain fatty acid activation

- CO2 + H+ + Succinyl-CoA + Reducedferredoxin <-> CoA + 2-Oxoglutarate + Oxidizedferredoxin in the cytosol. 2-oxoglutarate synthase (rev) (EC 1.2.7.3), encoded by (MEMAR_RS10035 and MEMAR_RS04135) or MEMAR_RS04125 or (MEMAR_RS04130 and MEMAR_RS10040) or MEMAR_RS04140.
Subsystem: Central Metabolism

- Fumarate + FADH2 -> FAD + Succinate + H+ in the cytosol. Succinate:(acceptor) oxidoreductase (EC 1.3.99.1), encoded by tfrA [MEMAR_RS01025] and tfrB [MEMAR_RS01020].
Subsystem: Carbon fixation pathways in prokaryotes

- H+ [extracellular space] + K+ [cytosol] <-> H+ [cytosol] + K+ [extracellular space]. potassium transport out via proton antiport (EC 2.A.37.-.-), encoded by (MEMAR_RS05665 and MEMAR_RS09550) or MEMAR_RS02455.
Subsystem: Channel-type facilitator

- UDP-glucose + D-glucose-6-phosphate <-> UDP + Trehalose 6-phosphate in the cytosol. UDPglucose:D-glucose-6-phosphate 1-alpha-D-glucosyltransferase (EC 2.4.1.15), encoded by MEMAR_RS10940.
Subsystem: trehalose biosynthesis I

- L-Aspartate + H+ -> CO2 + beta-Alanine in the cytosol. L-aspartate 1-carboxy-lyase (beta-alanine-forming) (EC 4.1.1.11, 4.1.1.15), no gene assigned.
- NADH + 2 H+ + beta-Alanine <-> H2O + NAD + 3-Aminopropanal in the cytosol. 3-aminopropanal:NAD+ oxidoreductase (EC 1.2.1.-, 1.2.1.19, 1.2.1.3), encoded by MEMAR_RS05895 and MEMAR_RS02740.
Subsystem: beta-Alanine metabolism

- Arsenite [cytosol] <-> Arsenite [extracellular space]. arsenite transporter via uniport, encoded by MEMAR_RS04050 and MEMAR_RS06985 and MEMAR_RS10530.
Subsystem: arsenic detoxification (mammals)

- S-Dihydroorotate + Ubiquinone-8 -> Orotate + Ubiquinol-8 in the cytosol. (S)-dihydroorotate:quinone oxidoreductase (EC 1.3.3.1, 1.3.5.2), encoded by MEMAR_RS03890 and MEMAR_RS03885.
Subsystem: superpathway of histidine, purine, and pyrimidine biosynthesis

- K+ [extracellular space] <-> K+ [cytosol]. Potassium uptake (EC 1.A.1.-.-), encoded by MEMAR_RS08710.
Subsystem: Transport, Outer Membrane Porin

- ATP + Sedoheptulose7-phosphate <-> ADP + H+ + Sedoheptulose 1,7-bisphosphate in the cytosol. ATP:Sedoheptulose 7-phosphate 1-phosphotransferase (EC 2.7.1.11), encoded by MEMAR_RS06705 and pfkA [MEMAR_RS04555].
Subsystem: sedoheptulose bisphosphate bypass

- S-Adenosyl-L-methionine + trans-Aconitate <-> S-Adenosyl-homocysteine + (E)-3-(Methoxycarbonyl)pent-2-enedioate in the cytosol. S-adenosyl-L-methionine:(E)-prop-1-ene-1,2,3-tricarboxylate 2'-O-methyltransferase (EC 2.1.1.144), encoded by MEMAR_RS09645.
Subsystem: Alternate Carbon

- ATP + CoA + octadecenoate <-> PPi + AMP + Octadecenoyl-CoA in the cytosol. fatty-acid--CoA ligase (octadecenoate), encoded by MEMAR_RS05345 and MEMAR_RS10635.
Subsystem: Fatty acid activation

- 2-Hydroxymuconate -> 4-Oxalocrotonate in the cytosol. 4-oxalocrotonate tautomerase (EC 5.3.2.-, 5.3.2.6), encoded by thmT [MEMAR_RS10785].
Subsystem: Benzoate degradation

- Maltose + Maltohexaose <-> D-Glucose + Maltoheptaose in the cytosol. Amylomaltase (maltohexaose) (EC 2.4.1.25), encoded by malQ [MEMAR_RS05185] and malQ [MEMAR_RS06210].
Subsystem: Alternate Carbon Metabolism

- Formaldehyde + Tetrahydrofolate -> H2O + 5-10-Methylenetetrahydrofolate in the cytosol. formaldehyde thf binding, no gene assigned.
Subsystem: formaldehyde assimilation I (serine pathway)

- Glycerol-3-phosphate + strcoa -> CoA + 1-octadecanoyl-sn-glycerol 3-phosphate in the cytosol. acyl-CoA:sn-glycerol-3-phosphate 1-O-acyltransferase (EC 2.3.1.15), no gene assigned.
Subsystem: superpathway of phospholipid biosynthesis I (bacteria)

- H2O + NADP + Formaldehyde + XAN -> NADPH + O2 + H+ + 3-Methylxanthine in the cytosol. rxn07758 (EC 1.13.12.-), no gene assigned.
- H2O + NADP + Formaldehyde + 3-Methylxanthine -> NADPH + O2 + H+ + Theophylline in the cytosol. rxn07764 (EC 1.13.12.-), no gene assigned.
Subsystem: Caffeine metabolism

- NADPH + NH3 + 2 H+ + tetrahydrodipicolinate -> NADP + meso-2,6-Diaminopimelate in the cytosol. diaminopimelate dehydrogenase, no gene assigned.
Subsystem: Threonine and Lysine Metabolism

- 8 H2O + 16 NADP + 7 CO2 + 7 ACP + Octadecanoyl-ACP -> 16 NADPH + 15 H+ + Acetoacetyl-ACP + 7 Malonyl-acyl-carrierprotein- in the cytosol. Fatty acid biosynthesis (n-C18:0), no gene assigned.
Subsystem: Fatty acid synthesis

- Sulfate + 3 H+ + 2 Cytochrome c2+ -> H2O + Sulfite + 2 Cytochrome c3+ in the cytosol. Sulfite:ferricytochrome-c oxidoreductase (EC 1.8.2.1), no gene assigned.
Subsystem: Sulfur metabolism

- Pyruvate + L-Aspartate4-semialdehyde -> 2 H2O + H+ + Dihydrodipicolinate in the cytosol. L-Aspartate-4-semialdehyde hydro-lyase (adding pyruvate and cyclizing) (EC 4.2.1.52), no gene assigned.
Subsystem: L-lysine biosynthesis I

- D-fructose-6-phosphate + Glyceraldehyde3-phosphate -> D-Xylulose5-phosphate + D-Erythrose4-phosphate in the cytosol. D-Fructose 6-phosphate:D-glyceraldehyde-3-phosphate glycolaldehyde transferase (EC 2.2.1.1), no gene assigned.
- Glycerone-phosphate + D-Erythrose4-phosphate -> Sedoheptulose 1,7-bisphosphate in the cytosol. Sedoheptulose 1,7-bisphosphate D-glyceraldehyde-3-phosphate-lyase (EC 4.1.2.-, 4.1.2.13), no gene assigned.
Subsystem: Carbon fixation in photosynthetic organisms

- H2O + NADP + p-Hydroxybenzaldehyde -> NADPH + 2 H+ + 4-Hydroxybenzoate in the cytosol. 4-Hydroxybenzaldehyde:NADP+ oxidoreductase (EC 1.2.1.7), no gene assigned.
Subsystem: Toluene degradation

- D-Ribulose5-phosphate -> D-Arabinose5-phosphate in the cytosol. D-arabinose-5-phosphate aldose-ketose-isomerase (EC 5.3.1.13), no gene assigned.
Subsystem: superpathway of (Kdo)2-lipid A biosynthesis

- ACP + hexadecenoate -> H2O + Hexadecenoyl-ACP in the cytosol. fatty-acyl-ACP hydrolase (EC 3.1.2.14), no gene assigned.
- ACP + tetradecenoate -> H2O + Tetradecenoyl-ACP in the cytosol. fatty-acyl-ACP hydrolase (EC 3.1.2.14), no gene assigned.
Subsystem: Cell Envelope Biosynthesis

- D-Glucose [extracellular space] + H+ [extracellular space] -> D-Glucose [cytosol] + H+ [cytosol]. D-glucose transport in via proton symport, no gene assigned.
Subsystem: 1,3-propanediol biosynthesis (engineered)

- 3 H+ + kdo2-lipid a + ADP-L-glycero-D-manno-heptose -> ADP + heptosyl-kdo2-lipidA in the cytosol. heptosyltransferase I (LPS core synthesis) (EC 2.4.-.-), no gene assigned.
- ADP-L-glycero-D-manno-heptose + heptosyl-kdo2-lipidA -> ADP + heptosyl-heptosyl-kdo2-lipidA in the cytosol. heptosyltransferase II (LPS core synthesis) (EC 2.-.-.-), no gene assigned.
Subsystem: Lipid A-core biosynthesis (E. coli K-12)

- AMP + Triphosphate -> ADP + PPi in the cytosol. adenylate kinase (Inorganic triphosphate), no gene assigned.
Subsystem: Nucleotide Metabolism

- NAD + CoA + 3MOP -> NADH + CO2 + 2-Methylbutyryl-CoA in the cytosol. (S)-3-methyl-2-oxopentanoate:NAD+ 2-oxidoreductase (CoA-methylbutanoylating) (EC 1.2.1.-, 1.2.1.25), no gene assigned.
Subsystem: L-isoleucine degradation I

- 2 H2O + NADP + Octadecenoyl-CoA -> NADPH + O2 + 2 H+ + strcoa in the cytosol. stearoyl-CoA desaturase (n-C18:0CoA -> n-C18:1CoA), no gene assigned.
Subsystem: Fatty Acid Metabolism

- ATP + 2 D-Alanine -> ADP + Phosphate + H+ + Ala-Ala in the cytosol. D-AlanineD-Alanine ligase (ADP-forming) (EC 6.3.2.4), no gene assigned.
Subsystem: D-Alanine metabolism

- NAD + 2-Isopropylmalate -> NADH + CO2 + 4MOP in the cytosol. 3-isopropylmalate dehydrogenase, no gene assigned.
Subsystem: Valine, leucine, and isoleucine metabolism

- NH3 + Xanthosine -> H2O + H+ + Guanosine in the cytosol. Guanosine aminohydrolase (EC 3.5.4.15), no gene assigned.
Subsystem: superpathway of purines degradation in plants

- NAD + CoA + 4MOP -> NADH + CO2 + Isovaleryl-CoA in the cytosol. 4-methyl-2-oxopentanoate:NAD+ oxidoreductase (CoA-mehtylpropanoylating) (EC 1.2.1.25), no gene assigned.
Subsystem: L-leucine degradation I